A KEGG organism pathway
Organism: Shigella dysenteriae 1617 (serotype 1) (Prokaryotes > Bacteria > Enterobacteria > Shigella)
Derived from the reference map by orthology, which does not show that the pathway is active here.

Interactions and regulation (reference wiring, genes placed by orthology)
* Key: -> activation, -| inhibition, => induced expression, =| repressed expression, --- binding, -+- dissociation, ..> indirect effect, -/- lost interaction, ... state change.
* Asd1617_03672 [iscS] -> Asd1617_03660 [TST]
* Asd1617_03672 [iscS] -> Asd1617_04783 [tusA]
* Asd1617_04783 [tusA] -> Asd1617_04627 [tusD]
* Asd1617_04627 [tusD] -> Asd1617_04626 [tusC]; Asd1617_01188 [tusE]
* Asd1617_01188 [tusE] -> Asd1617_02719 [mnmA] (binding/association)
* Asd1617_01034 [moaD] --- Asd1617_00950 [moeB]
* Asd1617_01034 [moaD] -> Asd1617_01033 [MOCS2B]
* Asd1617_02027 [ynjE] is linked to Asd1617_03672 [iscS] (relation type not given)
* Asd1617_03672 [iscS] -> Asd1617_00950 [moeB]
* Asd1617_04625 [tusB] -> Asd1617_04626 [tusC]
* Asd1617_03672 [iscS] -> Asd1617_00382 [thiI]
* Asd1617_00382 [thiI] --- Asd1617_04925 [thiF]

Genes
* Asd1617_03672: Cysteine desulfurase [K04487; EC 2.8.1.7]
* Asd1617_03660: 3-mercaptopyruvate sulfurtransferase [K01011; EC 2.8.1.1, 2.8.1.2]
* Asd1617_04783: Putative transcriptional regulatory protein [K04085; EC 2.8.1.-]
* Asd1617_04625: DsrH protein -like protein [K07237]
* Asd1617_04626: Intracellular sulfur oxidation protein dsrF [K07236]
* Asd1617_04627: DsrE protein -like protein [K07235; EC 2.8.1.-]
* Asd1617_01188: DsrC protein -like protein [K11179; EC 2.8.1.-]
* Asd1617_02719: TRNA (5-methylaminomethyl-2-thiouridylate)-methyltransferase [K00566; EC 2.8.1.13]
* Asd1617_01033: Molybdopterin converting factor, large subunit [K03635; EC 2.8.1.12]
* Asd1617_01037: Molybdenum cofactor biosynthesis protein A [K03639; EC 4.1.99.22]
* Asd1617_01034: Molybdopterin converting factor, small subunit [K03636]
* Asd1617_02027: Thiosulfate sulfurtransferase [K21028; EC 2.8.1.11]
* Asd1617_00950: Molybdopterin biosynthesis MoeB protein [K21029; EC 2.7.7.80]
* Asd1617_01035: Molybdenum cofactor biosynthesis protein C [K03637; EC 4.6.1.17]
* Asd1617_00010: Molybdopterin biosynthesis mog protein [K03831; EC 2.7.7.75]
* Asd1617_01036: Molybdenum cofactor biosynthesis protein B [K03638; EC 2.7.7.75]
* Asd1617_00382: Thiamine biosynthesis protein thiI [K03151; EC 2.8.1.4]
* Asd1617_04925: Sulfur carrier protein ThiS adenylyltransferase [K03148; EC 2.7.7.73]

Name of this pathway: Sulfur relay system - Shigella dysenteriae 1617 (serotype 1)
KEGG pathway sdz04122
Class: Genetic Information Processing > Folding, sorting and degradation
